Nucleotide metabolism > purines > ribonucleotide (RN) anabolism > glycinamide RN transformylase
Brassica napus, MapMan bin assignment (PLAZA 5.0)

Identifier: 6.1.1.3
Parent bin: Nucleotide metabolism > purines > ribonucleotide (RN) anabolism

Genes assigned to this bin (2):
- A09p35020
- C05p30410
